Pathway: Other types of O-glycan biosynthesis - Streptomyces tuirus
KEGG pathway stui00514
Organism: Streptomyces tuirus (Prokaryotes > Bacteria > Actinomycetota > Streptomyces)
Genes are placed on KEGG's reference pathway by orthology. The organism may not use every step.
Class: Metabolism > Glycan biosynthesis and metabolism

## Reactions
- Dolichyl phosphate D-mannose + [Protein]-L-serine <=> Dolichyl phosphate + G13027 (R07620, EC 2.4.1.109). Catalysed by dolichyl-phosphate-mannose-protein mannosyltransferase: GCM10017668_28630.
